Organism: Microbacterium mitrae. Proteins placed by automatic annotation (unreviewed entries).

Sub-pathway: chorismate from D-erythrose 4-phosphate and phosphoenolpyruvate
Step 1 of 7: 3-deoxy-7-phosphoheptulonate synthase (EC 2.5.1.54). Genes: FVP60_08795 (A0A5C8HP03)
  D-erythrose 4-phosphate + phosphoenolpyruvate + H2O = 7-phospho-2-dehydro-3-deoxy-D-arabino-heptonate + phosphate [RHEA:14717]
Step 2 of 7: 3-dehydroquinate synthase (EC 4.2.3.4). Genes: aroB (FVP60_00535, A0A5C8HNG0)
  7-phospho-2-dehydro-3-deoxy-D-arabino-heptonate = 3-dehydroquinate + phosphate [RHEA:21968]
Step 3 of 7: 3-dehydroquinate dehydratase (EC 4.2.1.10). Genes: aroQ (FVP60_00540, A0A5C8HNH7)
  3-dehydroquinate = 3-dehydroshikimate + H2O [RHEA:21096]
Step 5 of 7: shikimate kinase (EC 2.7.1.71). Genes: aroK (FVP60_00530, A0A5C8HR74)
  shikimate + ATP = 3-phosphoshikimate + ADP + H(+) [RHEA:13121]
Step 6 of 7: 3-phosphoshikimate 1-carboxyvinyltransferase (EC 2.5.1.19). Genes: aroA (FVP60_03565, A0A5C8HSE1)
  3-phosphoshikimate + phosphoenolpyruvate = 5-O-(1-carboxyvinyl)-3-phosphoshikimate + phosphate [RHEA:21256]
Step 7 of 7: chorismate synthase (EC 4.2.3.5). Genes: aroC (FVP60_00525, A0A5C8HQC2)
  5-O-(1-carboxyvinyl)-3-phosphoshikimate = chorismate + phosphate [RHEA:21020]

Pathway: chorismate biosynthesis (metabolic intermediate biosynthesis) in Microbacterium mitrae.
